Organism: Tepidimonas sediminis. Proteins placed by automatic annotation (unreviewed entries).

Member: molybdopterin synthase (EC 2.8.1.12). Genes: moaE (Tsedi_01352, A0A554WPF0)
  2 [molybdopterin-synthase sulfur-carrier protein]-C-terminal-Gly-aminoethanethioate + cyclic pyranopterin phosphate + H2O = molybdopterin + 2 [molybdopterin-synthase sulfur-carrier protein]-C-terminal Gly-Gly + 2 H(+) [RHEA:26333]
Member: molybdopterin adenylyltransferase (EC 2.7.7.75). Genes: mog (Tsedi_00689, A0A554WS45)
  molybdopterin + ATP + H(+) = adenylyl-molybdopterin + diphosphate [RHEA:31331]
Member: molybdopterin molybdotransferase (EC 2.10.1.1). Genes: moeA_2 (Tsedi_01350, A0A554WPD1), moeA_1 (Tsedi_00125, A0A554WUR2)
  adenylyl-molybdopterin + molybdate = Mo-molybdopterin + AMP + H(+) [RHEA:35047]
Member: GTP 3',8-cyclase (EC 4.1.99.22). Genes: moaA (Tsedi_00127, A0A554WUP9)
  GTP + AH2 + S-adenosyl-L-methionine = (8S)-3',8-cyclo-7,8-dihydroguanosine 5'-triphosphate + 5'-deoxyadenosine + L-methionine + A + H(+) [RHEA:49576]
Member: cyclic pyranopterin monophosphate synthase (EC 4.6.1.17). Genes: moaC (Tsedi_00411, A0A554WT15)
  (8S)-3',8-cyclo-7,8-dihydroguanosine 5'-triphosphate = cyclic pyranopterin phosphate + diphosphate [RHEA:49580]

Pathway: molybdopterin biosynthesis (cofactor biosynthesis) in Tepidimonas sediminis.
